IMP biosynthesis via de novo pathway in Tursiops truncatus

Class: Purine metabolism. Proteins placed by automatic annotation (unreviewed entries).

Sub-pathway: 5-amino-1-(5-phospho-D-ribosyl)imidazole from N(2)-formyl-N(1)-(5-phospho-D-ribosyl)glycinamide
Step 2 of 2: phosphoribosylformylglycinamidine cyclo-ligase (EC 6.3.3.1); phosphoribosylamine--glycine ligase (EC 6.3.4.13); phosphoribosylglycinamide formyltransferase 1 (EC 2.1.2.2). Genes: GART (A0A2U3V3C9)
  2-formamido-N(1)-(5-O-phospho-beta-D-ribosyl)acetamidine + ATP = 5-amino-1-(5-phospho-beta-D-ribosyl)imidazole + ADP + phosphate + H(+) [RHEA:23032]
  5-phospho-beta-D-ribosylamine + glycine + ATP = N(1)-(5-phospho-beta-D-ribosyl)glycinamide + ADP + phosphate + H(+) [RHEA:17453]
  N(1)-(5-phospho-beta-D-ribosyl)glycinamide + (6R)-10-formyltetrahydrofolate = N(2)-formyl-N(1)-(5-phospho-beta-D-ribosyl)glycinamide + (6S)-5,6,7,8-tetrahydrofolate + H(+) [RHEA:15053]

Sub-pathway: 5-amino-1-(5-phospho-D-ribosyl)imidazole-4-carboxamide from 5-amino-1-(5-phospho-D-ribosyl)imidazole-4-carboxylate
Step 1 of 2: phosphoribosylaminoimidazolesuccinocarboxamide synthase (EC 6.3.2.6); phosphoribosylaminoimidazole carboxylase (EC 4.1.1.21). Genes: PAICS (A0A6J3REG3)
  5-amino-1-(5-phospho-D-ribosyl)imidazole-4-carboxylate + L-aspartate + ATP = (2S)-2-[5-amino-1-(5-phospho-beta-D-ribosyl)imidazole-4-carboxamido]succinate + ADP + phosphate + 2 H(+) [RHEA:22628]
  5-amino-1-(5-phospho-D-ribosyl)imidazole-4-carboxylate + H(+) = 5-amino-1-(5-phospho-beta-D-ribosyl)imidazole + CO2 [RHEA:10792]
Step 2 of 2: adenylosuccinate lyase (EC 4.3.2.2). Genes: ADSL (A0A2U4C1M7)
  N(6)-(1,2-dicarboxyethyl)-AMP = fumarate + AMP [RHEA:16853]
  (2S)-2-[5-amino-1-(5-phospho-beta-D-ribosyl)imidazole-4-carboxamido]succinate = 5-amino-1-(5-phospho-beta-D-ribosyl)imidazole-4-carboxamide + fumarate [RHEA:23920]
Step 2 of 2: adenylosuccinate lyase (EC 4.3.2.2). Genes: ADSL (A0A2U3V6J1)
  (2S)-2-[5-amino-1-(5-phospho-beta-D-ribosyl)imidazole-4-carboxamido]succinate = 5-amino-1-(5-phospho-beta-D-ribosyl)imidazole-4-carboxamide + fumarate [RHEA:23920]
  N(6)-(1,2-dicarboxyethyl)-AMP = fumarate + AMP [RHEA:16853]

Sub-pathway: IMP from 5-formamido-1-(5-phospho-D-ribosyl)imidazole-4-carboxamide
Step 1 of 1: IMP cyclohydrolase (EC 3.5.4.10); phosphoribosylaminoimidazolecarboxamide formyltransferase (EC 2.1.2.3). Genes: ATIC (A0A2U4BN54)
  IMP + H2O = 5-formamido-1-(5-phospho-D-ribosyl)imidazole-4-carboxamide [RHEA:18445]
  (6R)-10-formyltetrahydrofolate + 5-amino-1-(5-phospho-beta-D-ribosyl)imidazole-4-carboxamide = 5-formamido-1-(5-phospho-D-ribosyl)imidazole-4-carboxamide + (6S)-5,6,7,8-tetrahydrofolate [RHEA:22192]
  10-formyldihydrofolate + 5-amino-1-(5-phospho-beta-D-ribosyl)imidazole-4-carboxamide = 5-formamido-1-(5-phospho-D-ribosyl)imidazole-4-carboxamide + 7,8-dihydrofolate [RHEA:59144]

Sub-pathway: N(1)-(5-phospho-D-ribosyl)glycinamide from 5-phospho-alpha-D-ribose 1-diphosphate
Step 1 of 2: amidophosphoribosyltransferase (EC 2.4.2.14). Genes: PPAT (A0A6J3REQ2)
  5-phospho-beta-D-ribosylamine + L-glutamate + diphosphate = 5-phospho-alpha-D-ribose 1-diphosphate + L-glutamine + H2O [RHEA:14905]

Not placed at a step:
Other members. Genes: GART (A0A2U4ACM4), PFAS (A0A6J3QJL2)
